Pathway: Bacterial invasion of epithelial cells - Silurus meridionalis (southern catfish)
KEGG pathway smeo05100
Organism: Silurus meridionalis (southern catfish) (Eukaryotes > Animals > Fishes > Siluriformes)
Projected from a reference pathway through KEGG orthologs, so not all of it need apply to this organism.
Class: Human Diseases > Infectious disease: bacterial

Many pathogenic bacteria can invade phagocytic and non-phagocytic cells and colonize them intracellularly, then become disseminated to other cells. Invasive bacteria induce their own uptake by non-phagocytic host cells (e.g. epithelial cells) using two mechanisms referred to as zipper model and trigger model. Listeria, Staphylococcus, Streptococcus, and Yersinia are examples of bacteria that enter using the zipper model. These bacteria express proteins on their surfaces that interact with cellular receptors, initiating signalling cascades that result in close apposition of the cellular membrane around the entering bacteria. Shigella and Salmonella are the examples of bacteria entering cells using the trigger model. These bacteria use type III secretion systems to inject protein effectors that interact with the actin cytoskeleton.

Interactions and regulation (reference wiring, genes placed by orthology)
* Key: -> activation, -| inhibition, => induced expression, =| repressed expression, --- binding, -+- dissociation, ..> indirect effect, -/- lost interaction, ... state change.
* cdh31 -> ctnnb1/124396530 [CTNNB1]
* ctnnb1/124396530 [CTNNB1] is linked to ctnna1/124381294 [CTNNA] and arhgap10 (relation type not given)
* arhgap10 -> actb2/actb1
* cbl ubiquitinates met
* met phosphorylates gab1
* gab1 -> pik3r1 group (pik3r1, pik3r3b, pik3ca, pik3cb, zgc:158659); crk/crkl/124379546 [CRK]
* pik3r1 group -> cdc42l2/cdc42/124382029 [CDC42]
* cdc42l2/cdc42/124382029 [CDC42] -> wasla/waslb
* wasla/waslb -> actr2a group (actr2a, actr2b, actr3, actr3b, arpc5lb, arpc5a, arpc5la, arpc5b, arpc4, arpc3, arpc1b, arpc1a, arpc2, zgc:101810, 124402577 [ARPC4], zgc:86896)
* actr2a group -> actb2/actb1
* crk/crkl/124379546 [CRK] -> dock1
* dock1 -> rac1b/124389190 [RAC1]
* rac1b/124389190 [RAC1] -> wasf1/wasf2
* wasf1/wasf2 -> actr2a group
* src/124402185 [SRC] -> hcls1/124395537 [CTTN]; ptk2aa/ptk2ab
* hcls1/124395537 [CTTN] -> dnm3a group (dnm3a, dnm1a, dnm1b, dnm3b, dnm2b, 124376284 [DNM2], 124376337 [DNM2], 124376357 [DNM2])
* ptk2aa/ptk2ab -> bcar1
* bcar1 phosphorylates pxnb/124399697 [PXN]
* pxnb/124399697 [PXN] -> actb2/actb1
* fn1a -> itga5/itgb1a/124402706 [ITGB1]
* itga5/itgb1a/124402706 [ITGB1] -> ilk
* ilk phosphorylates pxnb/124399697 [PXN]
* 124395468 [ARHGEF26] -> rhogd/rhoga/rhogb
* rhogd/rhoga/rhogb -> elmo1/elmo3/si:dkey-56f14.7
* elmo1/elmo3/si:dkey-56f14.7 -> dock1
* rhoca group (rhoca, rhoac, rhoaa, rhoab, rhocb, 124402068 [RHOA]) -> actb2/actb1
* vclb/vcla -> actb2/actb1

Genes
* pik3ca (124391316): phosphatidylinositol 4,5-bisphosphate 3-kinase catalytic subunit alpha isoform [K00922; EC 2.7.1.153]
* zgc:158659 (124398652): phosphatidylinositol 4,5-bisphosphate 3-kinase catalytic subunit alpha isoform isoform X1 [K00922; EC 2.7.1.153]
* pik3cb (124402993): phosphatidylinositol 4,5-bisphosphate 3-kinase catalytic subunit beta isoform [K00922; EC 2.7.1.153]
* dnm3a (124376720): dynamin 3a isoform X1 [K01528; EC 3.6.5.5]
* dnm1a (124378961): dynamin-1a isoform X1 [K01528; EC 3.6.5.5]
* dnm1b (124380758): LOW QUALITY PROTEIN: dynamin-1 [K01528; EC 3.6.5.5]
* dnm3b (124386727): dynamin-3 isoform X1 [K01528; EC 3.6.5.5]
* ctnnb1 (124384038): catenin beta-1 isoform X1 [K02105]
* 124396530: catenin beta-1-like [K02105]
* pik3r1 (124379064): LOW QUALITY PROTEIN: phosphatidylinositol 3-kinase regulatory subunit alpha [K02649]
* pik3r3b (124392406): phosphoinositide-3-kinase, regulatory subunit 3b (gamma) isoform X1 [K02649]
* 124389190: ras-related C3 botulinum toxin substrate 1-like isoform X1 [K04392]
* rac1b (124397140): ras-related C3 botulinum toxin substrate 1b [K04392]
* 124382029: cell division control protein 42 homolog [K04393]
* cdc42l2 (124398941): cell division cycle 42 like 2 [K04393]
* cdc42 (124402572): cell division control protein 42 homolog isoform X1 [K04393]
* 124379546: C-crk adapter molecule crk [K04438]
* crk (124394717): C-crk adapter molecule crk [K04438]
* crkl (124398023): C-crk adapter molecule crk [K04438]
* rhoca (124394107): ras homolog family member Ca [K04513]
* rhoac (124399042): rho-related GTP-binding protein RhoA-C [K04513]
* rhoaa (124399789): rho-related GTP-binding protein RhoA-A [K04513]
* rhoab (124400274): rho-related GTP-binding protein RhoA-B [K04513]
* rhocb (124400358): rho-related GTP-binding protein RhoA-D [K04513]
* 124402068: rho-related GTP-binding protein RhoA-B-like [K04513]
* clta (124381238): clathrin light chain A isoform X1 [K04644]
* cltb (124397389): LOW QUALITY PROTEIN: clathrin light chain B [K04645]
* cltcb (124394425): LOW QUALITY PROTEIN: clathrin, heavy chain b (Hc) [K04646]
* cbl (124395053): E3 ubiquitin-protein ligase CBL [K04707; EC 2.3.2.27]
* met (124386026): hepatocyte growth factor receptor isoform X1 [K05099; EC 2.7.10.1]
* cdh31 (124379786): cadherin 1, type 1, E-cadherin [K05689]
* 124381294: catenin alpha-2 isoform X1 [K05691]
* ctnna1 (124392090): catenin alpha-1 [K05691]
* actb2 (124375693): actin, cytoplasmic 2 [K05692]
* actb1 (124377796): actin, cytoplasmic 1 [K05692]
* vclb (124388460): vinculin b isoform X1 [K05700]
* vcla (124400862): vinculin a isoform X1 [K05700]
* src (124398760): proto-oncogene tyrosine-protein kinase Src isoform X1 [K05704; EC 2.7.10.2]
* 124402185: proto-oncogene tyrosine-protein kinase Src-like isoform X1 [K05704; EC 2.7.10.2]
* fn1a (124382844): fibronectin 1a [K05717]
* itgb1a (124384445): integrin beta-1a isoform X1 [K05719]
* 124402706: integrin beta-1-like [K05719]
* ptk2aa (124376325): protein tyrosine kinase 2aa isoform X1 [K05725; EC 2.7.10.2]
* ptk2ab (124385324): focal adhesion kinase 1 isoform X1 [K05725; EC 2.7.10.2]
* bcar1 (124395692): breast cancer anti-estrogen resistance 1 [K05726]
* wasf2 (124376258): wiskott-Aldrich syndrome protein family member 2 [K05748]
* wasf1 (124400991): wiskott-Aldrich syndrome protein family member 1 isoform X1 [K05753]
* arpc5lb (124378932): actin related protein 2/3 complex, subunit 5-like, b [K05754]
* arpc5a (124394418): actin-related protein 2/3 complex subunit 5a [K05754]
* arpc5la (124399962): actin related protein 2/3 complex, subunit 5-like, a [K05754]
* arpc5b (124400774): actin-related protein 2/3 complex subunit 5b [K05754]
* arpc4 (124393023): actin-related protein 2/3 complex subunit 4 [K05755]
* 124402577: actin-related protein 2/3 complex subunit 4 [K05755]
* arpc3 (124398332): actin-related protein 2/3 complex subunit 3 [K05756]
* arpc1b (124375943): actin-related protein 2/3 complex subunit 1B [K05757]
* arpc1a (124376441): actin-related protein 2/3 complex subunit 1A [K05757]
* zgc:86896 (124396360): actin-related protein 2/3 complex subunit 1A-A [K05757]
* arpc2 (124382952): actin-related protein 2/3 complex subunit 2 [K05758]
* 124399697: formin-like protein 13 [K05760]
* pxnb (124399698): paxillin [K05760]
* 124395537: src substrate protein p85-like isoform X1 [K06106]
* hcls1 (124401249): src substrate protein p85-like isoform X1 [K06106]
* ilk (124393556): integrin-linked protein kinase [K06272; EC 2.7.11.1]
* cav1 (124386205): caveolin-1 [K06278]
* shc1 (124384218): SHC-transforming protein 1 [K06279]
* itga5 (124398618): integrin alpha-5 [K06484]
* rhogd (124386256): Ras homolog gene family, member G [K07863]
* rhoga (124394173): Ras homolog gene family, member G [K07863]
* rhogb (124397952): Ras homolog gene family, member G [K07863]
* gab1 (124395915): GRB2-associated-binding protein 1 [K09593]
* elmo1 (124375808): engulfment and cell motility protein 1 [K12366]
* si:dkey-56f14.7 (124383871): engulfment and cell motility protein 1 [K12366]
* cav2 (124386639): caveolin-2 [K12958]
* cav4b (124399228): caveolin-2 [K12958]
* cav4a (124402398): caveolin-2 [K12958]
* cav3 (124389021): caveolin-3 [K12959]
* dock1 (124388370): dedicator of cytokinesis protein 1 isoform X1 [K13708]
* mad2l2 (124400390): mitotic spindle assembly checkpoint protein MAD2B [K13728]
* arhgap10 (124398772): LOW QUALITY PROTEIN: rho GTPase-activating protein 10 [K13736]
* 124377173: CD2-associated protein isoform X1 [K13738]
* 124395468: rho guanine nucleotide exchange factor 26-like [K13744]
* sept3 (124378267): neuronal-specific septin-3 isoform X1 [K16938]
* septin9b (124386177): septin 9b isoform X1 [K16938]
* septin12 (124396527): septin-9 isoform X1 [K16938]
* septin9a (124396692): septin 9a isoform X1 [K16938]
* septin6 (124385927): septin-6 isoform X1 [K16939]
* 124392834: septin-8-A-like isoform X1 [K16939]
* septin8a (124397837): septin-8-A isoform X1 [K16939]
* septin2 (124394222): septin-2 isoform X1 [K16942]
* zgc:63587 (124399849): septin-2 [K16942]
* actr2a (124378107): actin-related protein 2-A [K17260]
* zgc:101810 (124386926): actin-related protein 2 [K17260]
* actr2b (124397302): actin-related protein 2-B [K17260]
* shc2 (124391651): SHC-transforming protein 2 [K17447]
* shc3 (124398433): SHC-transforming protein 3 [K17448]
* actr3 (124381025): actin-related protein 3 [K18584]
* actr3b (124383971): LOW QUALITY PROTEIN: actin-related protein 3B [K18584]
* elmo3 (124385976): engulfment and cell motility protein 3 [K19241]
* 124376284: LOW QUALITY PROTEIN: dynamin-2-like [K23484; EC 3.6.5.5]
* 124376337: LOW QUALITY PROTEIN: dynamin-2-like [K23484; EC 3.6.5.5]
* 124376357: dynamin-2-like [K23484; EC 3.6.5.5]
* dnm2b (124378001): LOW QUALITY PROTEIN: dynamin-2 [K23484; EC 3.6.5.5]
* wasla (124392342): WASP like actin nucleation promoting factor a isoform X1 [K23612]
* waslb (124401652): LOW QUALITY PROTEIN: WASP like actin nucleation promoting factor b [K23612]
